Coenzyme metabolism > chlorophyll metabolism > chlorophyll biosynthesis > Mg-protoporphyrin IX monomethylester cyclase complex > scaffolding component LCAA
Zoysia japonica ssp. nagirizaki, MapMan bin assignment (PLAZA 5.0)

Identifier: 7.13.1.3.2
Parent bin: Coenzyme metabolism > chlorophyll metabolism > chlorophyll biosynthesis > Mg-protoporphyrin IX monomethylester cyclase complex

Genes assigned to this bin (2):
- Zjn_sc00002.1.g02540.1.sm.mkhc
- Zjn_sc00003.1.g01450.1.sm.mkhc
